1611836.4 (emmamglass/ProbioticsAndWomensHealth): Glucosinolate biosynthesis
Organism: Staphylococcus pragensis
6 reactions and 1 gene.
The model file names no subsystems; reactions are grouped by the subsystem or pathway that their identifiers have in BiGG, VMH, KEGG or MetaCyc, so a group may be only a fragment of its pathway.
Gene identifiers with a prefix, such as scap:AYP1020_1247, appear to be sequence matches in KEGG and can belong to other species.

- 2-(2'-Methylthio)ethylmalate <=> 3-(2'-Methylthio)ethylmalate in the cytosol. 2-(2'-methylthio)ethylmalate hydroxymutase (EC 5.4.4.-), encoded by scap:AYP1020_1247.
- 2-(7'-Methylthio)heptylmalate <=> 3-(7'-Methylthio)heptylmalate in the cytosol. 2-(3'-methylthio)heptylmalate hydroxymutase (EC 5.4.4.-), encoded by scap:AYP1020_1247.
- 2-(4'-Methylthio)butylmalate <=> 3-(4'-Methylthio)butylmalate in the cytosol. 2-(3'-methylthio)butylmalate hydroxymutase (EC 5.4.4.-), encoded by scap:AYP1020_1247.
- 2-(5'-Methylthio)pentylmalate <=> 3-(5'-Methylthio)pentylmalate in the cytosol. 2-(3'-methylthio)pentylmalate hydroxymutase (EC 5.4.4.-), encoded by scap:AYP1020_1247.
- 2-(6'-Methylthio)hexylmalate <=> 3-(6'-Methylthio)hexylmalate in the cytosol. 2-(3'-methylthio)hexylmalate hydroxymutase (EC 5.4.4.-), encoded by scap:AYP1020_1247.
- 2-(3'-Methylthio)propylmalate <=> 3-(3'-Methylthio)propylmalate in the cytosol. 2-(3'-methylthio)propylmalate hydroxymutase (EC 5.4.4.-), encoded by scap:AYP1020_1247.